Upstream protein: ERBB4
Organism: Homo sapiens
Modification: phosphorylation
Evidence: text mining, prediction, high-throughput screens or automatic expansion of pathway diagrams; not curated as such by hand; the effect may be indirect
Protein name: Receptor tyrosine-protein kinase erbB-4

Proteins and sites reported downstream:
1. EGFR: Tyr1197 [KEA; PMID 17570479]
2. GAST: Tyr87 [KEA; PMID 17570479]
3. MDM2: Ser166 [NCI-PID; PMID 15985438]; Ser186 [NCI-PID; PMID 15985438]
4. MYC: Ser62 [REACH; PMID 26745281]
5. STAT5A: Ser780 [BEL-Large-Corpus; PMID 15863494]
6. TXNRD1: Tyr131 [KEA; PMID 17570479]